Heme A biosynthesis in Paracoccus thiocyanatus

Class: Porphyrin-containing compound metabolism. Proteins placed by automatic annotation (unreviewed entries).

Sub-pathway: heme A from heme O
Step 1 of 1: heme a synthase (EC 1.17.99.9). Genes: ctaA (DIE28_09385, A0A3D8PAX7)
  Fe(II)-heme o + 2 A + H2O = Fe(II)-heme a + 2 AH2 [RHEA:63388]
